UDP-alpha-D-glucuronate biosynthesis in Desulfonauticus submarinus

Class: Nucleotide-sugar biosynthesis. Proteins placed by automatic annotation (unreviewed entries).

Sub-pathway: UDP-alpha-D-glucuronate from UDP-alpha-D-glucose
Step 1 of 1: UDP-glucose 6-dehydrogenase (EC 1.1.1.22). Genes: SAMN04488516_103170 (A0A1H0CSA5)
  UDP-alpha-D-glucose + 2 NAD(+) + H2O = UDP-alpha-D-glucuronate + 2 NADH + 3 H(+) [RHEA:23596]
